# Protein export - Candidatus Liberibacter africanus
KEGG pathway lau03060
Organism: Candidatus Liberibacter africanus (Prokaryotes > Bacteria > Alphaproteobacteria > Liberibacter)
Genes are placed on KEGG's reference pathway by orthology. The organism may not use every step.
Class: Genetic Information Processing > Folding, sorting and degradation

The protein export is the active transport of proteins from the cytoplasm to the exterior of the cell, or to the periplasmic compartment in Gram-negative bacteria. The sec dependent pathway is the general protein export system that transports newly synthesized proteins into or across the cell membrane. The translocation channel is formed from a conserved trimeric membrane protein complex, called the Sec61/SecY complex. The twin-arginine translocation (Tat) pathway is another protein transport system that transports folded proteins in bacteria, archaea, and chloroplasts. Many Tat systems comprise three functionally different membrane proteins, TatA, TatB, and TatC, but TatA and TatE seem to have overlapping functions, with TatA having by far the more important role.

Genes
- G293_00860: preprotein translocase subunit SecY [K03076]
- G293_04120: hypothetical protein [K03073]
- G293_00365: hypothetical protein [K03075]
- G293_04215: bifunctional preprotein translocase subunit SecD/SecF [K12257]
- G293_05235: preprotein tranlocase protein [K03210]
- G293_02715: putative inner membrane protein translocase component YidC [K03217]
- G293_01310: preprotein translocase subunit SecA [K03070; EC 7.4.2.8]
- G293_02615: preprotein translocase subunit SecB [K03071]
- G293_01885: signal recognition particle protein [K03106; EC 3.6.5.4]
- G293_01875: cell division protein [K03110]
- G293_05340: type I signal peptidase [K03100; EC 3.4.21.89]
- G293_02050: lipoprotein signal peptidase [K03101; EC 3.4.23.36]
